Organism: Miscanthus sinensis
Source: MapMan bin assignment (PLAZA 5.0)

Genes assigned to this bin (2):
- Misin03G165500
- Misin04G191700

MapMan bin: RNA processing > organelle machinery > RNA modification > C-to-U RNA editing > PPR-type RNA editing factor activities > RNA editing factor (OTP87)
Identifier: 16.11.3.3.4.28
Parent bin: RNA processing > organelle machinery > RNA modification > C-to-U RNA editing > PPR-type RNA editing factor activities
